Clusters of the STRING functional association network
Organism: Cavia porcellus
Each line gives the genes, then the name.

TM4SF5, NHSL2, C11orf54, AP1AR, Nudt6, SMCO4 -> Mixed, incl. Vesicle targeting, trans-Golgi to endosome, and NHS-like
IL12B, VSTM2A, LANCL3, DPCD, PPP1R37, CCDC184, BCLAF3, A1CF, C1orf112, MINDY3, FAM114A1, TMEM156, RELL2, H0VUR8_CAVPO, PSMG2, ZFYVE28, C7orf25, LENEP, BEND4, PSMG4, ZCCHC24, CUNH1orf53, H0WDJ5_CAVPO, C4orf19, HIGD1B, DBNDD2, GPR146, SHISA3, Smlr1, FAM83G, C18orf32, LANCL2, APOBEC1, LBH, APOBEC2, RBM47, OCIAD1, SHISAL1, NACC2, Mpzl2, Smim14, SFR1, VOPP1, PSMG3 -> Mostly uncharacterized, incl. mRNA Editing, and Proteasome assembly
IL12B, PPP1R37, CCDC184, BCLAF3, A1CF, C1orf112, FAM114A1, TMEM156, RELL2, PSMG2, ZFYVE28, BEND4, PSMG4, ZCCHC24, CUNH1orf53, C4orf19, HIGD1B, DBNDD2, GPR146, FAM83G, C18orf32, APOBEC1, LBH, APOBEC2, RBM47, OCIAD1, Mpzl2, Smim14, SFR1, PSMG3 -> Mixed, incl. mRNA Editing, and Proteasome assembly
PPP1R37, A1CF, C1orf112, PSMG2, ZFYVE28, PSMG4, ZCCHC24, APOBEC1, APOBEC2, RBM47, PSMG3 -> mRNA Editing, and Proteasome assembly
A1CF, ZCCHC24, APOBEC1, APOBEC2, RBM47 -> mRNA Editing
IL12B, BCLAF3, FAM114A1, TMEM156, RELL2, BEND4, C4orf19, DBNDD2, FAM83G, Mpzl2, Smim14 -> Mostly uncharacterized, incl. interleukin-23 complex, and Protein of unknown function DUF719
IL12B, BCLAF3, RELL2, DBNDD2, FAM83G, Mpzl2 -> Mixed, incl. interleukin-23 complex, and Dysbindin
ATP2A1, ACTN3, MYOZ1, ACTN2, TNNC2, TNNI2, TNNT3 -> Troponin complex, and Spectrin repeat
FAM114A1, TMEM156, BEND4, C4orf19, Smim14 -> Mixed, incl. Protein of unknown function DUF719, and The BEN domain is found in diverse animal proteins such as BANP/SMAR1, NAC1 and the Drosophila mod(mdg4) isoform C, in the chordopoxvirus virosomal protein E5R and in several proteins of polydnaviruses. Computational analysis suggests that the BEN ...
LANCL3, DPCD, MINDY3, H0VUR8_CAVPO, C7orf25, H0WDJ5_CAVPO, SHISA3, Smlr1, LANCL2, SHISAL1, NACC2, VOPP1 -> Mixed, incl. LanC-like protein, eukaryotic, and Wnt and FGF inhibitory regulator
LANCL3, DPCD, MINDY3, C7orf25, LANCL2 -> LanC-like protein, eukaryotic, and Deubiquitinating enzyme MINDY-3/4
SMCHD1, TESPA1, SPATS2L, PRKD2, PLEK2, PLEK, MCF2, ZC3H7B, RNF34, PRKD1, KHDC4, HMGXB4, MORC2, H0V8M6_CAVPO, H0V9I2_CAVPO, TAMM41, ADTRP, DDR2, MORC4, PRKD3, PCTP, VMAC, MORC1, NAV2, SYNPO2L, Tmem8b, H0WBD3_CAVPO, SASH1, PRRG1, DDR1, PTPMT1, Jpt1, PHLDB2, PRELID1, JPT2, PIRT, FAM171A1, PRELID3A, PRRG3, SMCO3, RFFL, FOXRED2, PRELID3B, Lrif1, SAMD5, Stard10, ENSCPOP00000031506, TRIAP1, EMILIN2, MKRN2OS, STARD7 -> Mostly uncharacterized, incl. Phosphatidic acid transfer activity, and Protein kinase D signaling
TESPA1, PRKD2, PLEK2, PLEK, MCF2, RNF34, PRKD1, KHDC4, H0V8M6_CAVPO, TAMM41, ADTRP, PRKD3, PCTP, VMAC, NAV2, SYNPO2L, PRRG1, PTPMT1, Jpt1, PRELID1, JPT2, PIRT, PRELID3A, PRRG3, SMCO3, RFFL, PRELID3B, Stard10, TRIAP1, STARD7 -> Mixed, incl. Phosphatidic acid transfer activity, and Protein kinase D signaling
KHDC4, TAMM41, ADTRP, PCTP, PTPMT1, PRELID1, PIRT, PRELID3A, SMCO3, PRELID3B, Stard10, TRIAP1, STARD7 -> Mixed, incl. Phosphatidic acid transfer activity, and In StAR and phosphatidylcholine transfer protein
TAMM41, PTPMT1, PRELID1, PRELID3A, PRELID3B, TRIAP1 -> Phosphatidic acid transfer activity, and Synthesis of PG
KHDC4, PCTP, PIRT, SMCO3, Stard10, STARD7 -> In StAR and phosphatidylcholine transfer protein, and Behavioral response to pain
TESPA1, PRKD2, PLEK2, PLEK, MCF2, RNF34, PRKD1, H0V8M6_CAVPO, PRKD3, VMAC, NAV2, PRRG1, PRRG3, RFFL -> Mixed, incl. Protein kinase D signaling, and Pleckstrin
PRKD2, PLEK2, PLEK, MCF2, PRKD1, PRKD3, NAV2 -> Protein kinase D signaling, and Pleckstrin
TESPA1, RNF34, H0V8M6_CAVPO, VMAC, PRRG1, PRRG3, RFFL -> Mixed, incl. Negative regulation of cysteine-type endopeptidase activity involved in execution phase of apoptosis, and TCR signalosome
SMCHD1, SPATS2L, ZC3H7B, HMGXB4, MORC2, H0V9I2_CAVPO, DDR2, MORC4, MORC1, Tmem8b, H0WBD3_CAVPO, SASH1, DDR1, PHLDB2, FAM171A1, FOXRED2, Lrif1, SAMD5, ENSCPOP00000031506, EMILIN2, MKRN2OS -> Mixed, incl. Morc, S5 domain 2-like, and Protein of unknown function (DUF3522)
SMCHD1, SPATS2L, MORC2, MORC4, MORC1, Tmem8b, H0WBD3_CAVPO, PHLDB2, Lrif1, ENSCPOP00000031506, EMILIN2 -> Mixed, incl. Morc, S5 domain 2-like, and Barr body
SMCHD1, Tmem8b, H0WBD3_CAVPO, Lrif1, ENSCPOP00000031506, EMILIN2 -> Mixed, incl. Barr body, and Tantalus-like
SPATS2L, MORC2, MORC4, MORC1, PHLDB2 -> Morc, S5 domain 2-like, and SPATS2-like
ZC3H7B, HMGXB4, H0V9I2_CAVPO, DDR2, SASH1, DDR1, FAM171A1, FOXRED2, SAMD5, MKRN2OS -> Mixed, incl. Protein tyrosine kinase collagen receptor activity, and Protein of unknown function (DUF3522)
HMGXB4, H0V9I2_CAVPO, SASH1, FOXRED2, SAMD5 -> Mixed, incl. Protein of unknown function (DUF3522), and SAM/SH3 domain-containing
MAP4K2, NBEA, HYI, THSD1, CRLF3, Gatd3a, Api5, UNC13D, MAP4K3, MAP4K5, OR1B1, TRIQK, EIF1AD, ZC3HC1, NBEAL2 -> Mixed, incl. Mitogen-activated protein (MAP) kinase kinase kinase kinase, and Neurobeachin/BDCP, DUF4704
MAP4K2, NBEA, MAP4K3, MAP4K5, EIF1AD, ZC3HC1 -> Mitogen-activated protein (MAP) kinase kinase kinase kinase, and Neurobeachin-like, DUF1088
HYI, CRLF3, Gatd3a, UNC13D, NBEAL2 -> Mixed, incl. Granuloma formation, and Domain of unknown function (DUF4800)
Smim11a, TMC7, WDR44, PAXBP1, MAP6D1, PRSS16, FAM174C, DISP2, DEXI, SMIM19, RBIS, RWDD3, TBATA, C21orf62, RD3L, ENSCPOP00000029659, CLEC16A, Ston1 -> Mostly uncharacterized, incl. Stonin, and RD3 protein
Smim11a, TMC7, PAXBP1, MAP6D1, PRSS16, DISP2, SMIM19, TBATA -> Mixed, incl. Protein TBATA-like, and Microtubule-associated protein 6
MYH9, MYH11, ACTA2, MYL9, S100A4, MYL6B, MYH10, MYL12A, MYH14, MYL6, ACTG2 -> Myosin II complex, and Mesenchyme migration
WDR44, DEXI, RD3L, CLEC16A, Ston1 -> Mixed, incl. Stonin, and RD3 protein
TMEM248, Dipk1c, DOP1A, GAB3, CCDC122, Dact2, XKR7, C6orf118, TMEM69, FNDC11, CCDC17, GPBP1L1, GORAB, CCDC137, UNK, LOC100733482, SCYL1, SCYL2, SLC66A2, KIAA0355, GASK1A, AHDC1, H0W1V5_CAVPO, SCYL3, H0W9R8_CAVPO, RNF214, DACT3, Lratd1, DIPK2B, ARMH3, LOC100717062, ARMH1, ZC3H10, ENSCPOP00000022854, PPP1R1A, TUFT1, MON2, ENSCPOP00000025449, BCDIN3D, SFT2D2, GPBP1, TTYH1, TMEM64, DOP1B, SFT2D1, PURB, SLC50A1, PURG, Ccdc57, FAM49B, MAL2 -> Mostly uncharacterized, incl. CYFIP-related Rac1 interactor, and Protein dopey
Dipk1c, DOP1A, Dact2, XKR7, LOC100733482, SLC66A2, KIAA0355, GASK1A, H0W1V5_CAVPO, H0W9R8_CAVPO, RNF214, DACT3, Lratd1, DIPK2B, ARMH3, LOC100717062, ARMH1, ENSCPOP00000022854, PPP1R1A, TUFT1, MON2, ENSCPOP00000025449, SFT2D2, DOP1B, SFT2D1, SLC50A1, Ccdc57, FAM49B, MAL2 -> Mostly uncharacterized, incl. CYFIP-related Rac1 interactor, and Protein dopey
DOP1A, LOC100733482, SLC66A2, KIAA0355, H0W9R8_CAVPO, Lratd1, LOC100717062, PPP1R1A, TUFT1, MON2, ENSCPOP00000025449, DOP1B, FAM49B -> Mixed, incl. CYFIP-related Rac1 interactor, and Protein dopey
DOP1A, SLC66A2, KIAA0355, LOC100717062, MON2, ENSCPOP00000025449, DOP1B -> Mixed, incl. Protein dopey, and Protein LRATD1/ LRATD2
MYL9, MYL6B, MYH10, MYL12A, MYL6 -> Muscle filament sliding, and DJBP, EF-hand domain
LOC100733482, H0W9R8_CAVPO, Lratd1, PPP1R1A, TUFT1, FAM49B -> CYFIP-related Rac1 interactor, and Protein phosphatase inhibitor 1/DARPP-32
Dipk1c, XKR7, GASK1A, H0W1V5_CAVPO, RNF214, DIPK2B, ARMH3, ARMH1, SFT2D2, SFT2D1, SLC50A1, Ccdc57, MAL2 -> Mixed, incl. Vesicle transport protein SFT2, and FAM69, protein-kinase domain
XKR7, H0W1V5_CAVPO, RNF214, SFT2D2, SFT2D1, SLC50A1, Ccdc57, MAL2 -> Mixed, incl. Vesicle transport protein SFT2, and Glucoside transport
